Organism: Mus musculus (translated from human by orthology)
Modification: phosphorylation
Evidence: text mining, prediction, high-throughput screens or automatic expansion of pathway diagrams; not curated as such by hand; the effect may be indirect

Proteins and sites reported downstream:
Map4k5: Ser433 [PhosphoNetworks]

Upstream protein: Mylk2
Protein name: Myosin light chain kinase 2, skeletal/cardiac muscle